MapMan bin: RNA biosynthesis > RNA polymerase II-dependent transcription > transcription co-activation > TAF module shared with SAGA/TFIId complexes > component TAF12
Species: Petunia axillaris
Database: MapMan bin assignment (PLAZA 5.0)
Identifier: 15.3.4.1.5
Parent bin: RNA biosynthesis > RNA polymerase II-dependent transcription > transcription co-activation > TAF module shared with SAGA/TFIId complexes

Genes assigned to this bin (3):
- Peaxi162Scf00038g01936
- Peaxi162Scf00207g01425
- Peaxi162Scf01015g00113
